# RNA processing > RNA surveillance > exosome complex > associated co-factor activities > Nuclear Exosome Targeting (NEXT) activation complex

Organism: Zoysia japonica ssp. nagirizaki
Source: MapMan bin assignment (PLAZA 5.0)

RNA processing > RNA surveillance > exosome complex > associated co-factor activities > Nuclear Exosome Targeting (NEXT) activation complex > RNA helicase component MTR4/HEN2 (1):
- Zjn_sc00144.1.g00360.1.sm.mkhc

RNA processing > RNA surveillance > exosome complex > associated co-factor activities > Nuclear Exosome Targeting (NEXT) activation complex > component RBM7 (2):
Zjn_sc00025.1.g02530.1.sm.mkhc, Zjn_sc00012.1.g04810.1.sm.mkhc

Identifier: 16.4.1.2.3
Parent bin: RNA processing > RNA surveillance > exosome complex > associated co-factor activities
Child terms with annotated genes: RNA processing > RNA surveillance > exosome complex > associated co-factor activities > Nuclear Exosome Targeting (NEXT) activation complex > RNA helicase component MTR4/HEN2 (1); RNA processing > RNA surveillance > exosome complex > associated co-factor activities > Nuclear Exosome Targeting (NEXT) activation complex > component RBM7 (2)
